# Cell division > cell cycle organisation > chromatin condensation > condensin I/II complex > component CAP-C/SMC4

Organism: Solanum lycopersicum
Source: MapMan bin assignment (MapMan store resource 539)

Genes assigned to this bin (1):
- LOC101244926 (structural maintenance of chromosomes protein 4)

Identifier: 13.2.2.1.1
Parent bin: Cell division > cell cycle organisation > chromatin condensation > condensin I/II complex
